Organism: Bifidobacterium olomucense. Proteins placed by automatic annotation (unreviewed entries).

Sub-pathway: D-fructose 6-phosphate from N-acetylneuraminate
Step 5 of 5: glucosamine-6-phosphate deaminase (EC 3.5.99.6). Genes: nagB (G1C97_0113, A0A7Y0EVI7), nagB (G1C97_0678, A0A7Y0HX94)
  alpha-D-glucosamine 6-phosphate + H2O = beta-D-fructose 6-phosphate + NH4(+) [RHEA:12172]

Pathway: N-acetylneuraminate degradation (amino-sugar metabolism) in Bifidobacterium olomucense.
